# Fructose and mannose metabolism - Algoriphagus sanaruensis
KEGG pathway alm00051
Organism: Algoriphagus sanaruensis (Prokaryotes > Bacteria > Bacteroidota > Algoriphagus)
Genes are placed on KEGG's reference pathway by orthology. The organism may not use every step.
Class: Metabolism > Carbohydrate metabolism

GDP-L-Fuc biosynthesis, GDP-Man => GDP-L-Fuc (module M01016, complete in this genome)
1) GDP-mannose => GDP-4-dehydro-6-deoxy-D-mannose. GDP-mannose <=> GDP-4-dehydro-6-deoxy-D-mannose + H2O (R00888, EC 4.2.1.47). Catalysed by GDPmannose 4,6-dehydratase: AO498_13875, AO498_13890.
2) GDP-4-dehydro-6-deoxy-D-mannose => GDP-L-fucose. GDP-L-fucose + NADP+ <=> GDP-4-dehydro-6-deoxy-D-mannose + NADPH + H+ (R05692, EC 1.1.1.271). Catalysed by GDP-L-fucose synthase: AO498_13885.

GDP-Man biosynthesis, Man => GDP-Man (module M01015, partly present)
1) D-Mannose => D-Mannose 6-phosphate. Reaction R01326. No gene is listed for this step.
2) D-Mannose 6-phosphate <=> D-Mannose 1-phosphate (R01818, EC 5.4.2.8). Catalysed by phosphomannomutase: AO498_04100.
3) D-Mannose 1-phosphate => GDP-mannose. GTP + D-Mannose 1-phosphate <=> Diphosphate + GDP-mannose (R00885, EC 2.7.7.13). Catalysed by mannose-1-phosphate guanylyltransferase: AO498_08570, AO498_13895.

Further reactions
- D-Fructose => D-Fructose 6-phosphate. ATP + D-Fructose <=> ADP + D-Fructose 6-phosphate (R00760, EC 2.7.1.4). Catalysed by fructokinase: AO498_12905.
- D-Fructose 6-phosphate => D-Fructose 1,6-bisphosphate. ATP + D-Fructose 6-phosphate <=> ADP + D-Fructose 1,6-bisphosphate (R00756, EC 2.7.1.11). Catalysed by 6-phosphofructokinase 1: AO498_12455, AO498_13130; ATP-dependent phosphofructokinase / diphosphate-dependent phosphofructokinase: AO498_00560.
- D-Fructose 1,6-bisphosphate => D-Fructose 6-phosphate. D-Fructose 1,6-bisphosphate + H2O <=> D-Fructose 6-phosphate + Orthophosphate (R00762, EC 3.1.3.11). Catalysed by fructose-1,6-bisphosphatase I: AO498_00915.
- D-Fructose 6-phosphate <=> D-Fructose 1,6-bisphosphate. Diphosphate + D-Fructose 6-phosphate <=> Orthophosphate + D-Fructose 1,6-bisphosphate (R00764, EC 2.7.1.90). Catalysed by ATP-dependent phosphofructokinase / diphosphate-dependent phosphofructokinase: AO498_00560.
- D-Fructose 1,6-bisphosphate <=> D-Glyceraldehyde 3-phosphate. D-Fructose 1,6-bisphosphate <=> Glycerone phosphate + D-Glyceraldehyde 3-phosphate (R01068, EC 4.1.2.13). Catalysed by fructose-bisphosphate aldolase, class II: AO498_12465.
- D-Glyceraldehyde 3-phosphate <=> Glycerone phosphate (R01015, EC 5.3.1.1). Catalysed by triosephosphate isomerase (TIM): AO498_03340.
- D-Fructose 1-phosphate <=> Glycerone phosphate + D-Glyceraldehyde (R02568, EC 4.1.2.13). Catalysed by fructose-bisphosphate aldolase, class II: AO498_12465.
- Fructan => D-Fructose. Fructan(n+1) + H2O <=> D-Fructose + Fructan(n) (R00879, EC 3.2.1.80). Catalysed by fructan beta-fructosidase: AO498_11505.
- L-Rhamnose <=> L-Rhamnulose (R02437, EC 5.3.1.14). Catalysed by L-rhamnose isomerase / sugar isomerase: AO498_15115.
- 2,4-Diketo-3-deoxy-L-fuconate => (S)-Lactate. 2,4-Diketo-3-deoxy-L-fuconate + H2O <=> (S)-Lactate + Pyruvate (R10691, EC 3.7.1.26). Catalysed by 2,4-didehydro-3-deoxy-L-rhamnonate hydrolase: AO498_13035.
- D-Sorbitol <=> D-Fructose. D-Sorbitol + NAD+ <=> D-Fructose + NADH + H+ (R00875, EC 1.1.1.14). Catalysed by L-iditol 2-dehydrogenase: AO498_04585.
- alpha-D-Glucose <=> D-Fructose (R00878, EC 5.3.1.5). Catalysed by xylose isomerase: AO498_09605.
- D-Sorbitol => alpha-D-Glucose. D-Sorbitol + Oxygen <=> alpha-D-Glucose + Hydrogen peroxide (R11620, EC 1.1.3.41). Catalysed by alditol oxidase: AO498_13110.
- D-Allose 6-phosphate <=> D-Allulose 6-phosphate (R09030, EC 5.3.1.6). Catalysed by ribose 5-phosphate isomerase B: AO498_02175.
- L-Fucono-1,5-lactone => L-Fuconate. L-Fucono-1,5-lactone + H2O <=> L-Fuconate (R10689, EC 3.1.1.120). Catalysed by L-fucono-1,5-lactonase: AO498_13040.
- beta-L-Fucopyranose => L-Fucono-1,5-lactone. beta-L-Fucopyranose + NADP+ <=> L-Fucono-1,5-lactone + NADPH + H+ (R13105, EC 1.1.1.435). Catalysed by L-fucose dehydrogenase: AO498_13045.

Modules complete in this genome
- GDP-L-Fuc biosynthesis, GDP-Man => GDP-L-Fuc (M01016)
